Target: LOC102555217
Organism: Rattus norvegicus (translated from human by orthology)
Evidence: text mining, prediction, high-throughput screens or automatic expansion of pathway diagrams; not curated as such by hand
Identifier: A0A8I5ZM63

Text-mined or predicted regulation:
Transcription factors without a cited paper, each regulates transcription of LOC102555217: A0A8I5ZMQ8, E2f4, Egr1, Esr1, Ets1, Fos, Gata2, Gata3, Hnf4a, Prdm14, Spi1, Tfap2c [PAZAR, DoRothEA confidence D]; A6IXY6, Nfyb [ENCODE-proximal]; Cebpb [ENCODE-distal]; Nrif1, Setdb1 [ReMap, DoRothEA confidence D]